Organism: Equus caballus

Ligands in cell-cell communication lists:
- EFNB2: listed by ConnectomeDB2025; inferred from the human pair; PMID 15745950

Receptor: GRM1